IMP biosynthesis via salvage pathway in Nocardiopsis composta

Class: Purine metabolism. Proteins placed by automatic annotation (unreviewed entries).

Sub-pathway: IMP from hypoxanthine
Step 1 of 1: hypoxanthine phosphoribosyltransferase (EC 2.4.2.8). Genes: HDA36_003267 (A0A7W8QMI7)
  GMP + diphosphate = guanine + 5-phospho-alpha-D-ribose 1-diphosphate [RHEA:25424]
  IMP + diphosphate = hypoxanthine + 5-phospho-alpha-D-ribose 1-diphosphate [RHEA:17973]
